Pathway: Biosynthesis of various antibiotics - Cohnella herbarum
KEGG pathway cheb00998
Organism: Cohnella herbarum (Prokaryotes > Bacteria > Bacilli > Cohnella)
Derived from the reference map by orthology, which does not show that the pathway is active here.
Class: Metabolism > Biosynthesis of other secondary metabolites

Reactions:
  Anthraniloyl-CoA => 2-Methylquinolin-4-ol. Anthraniloyl-CoA + 2 Malonyl-CoA <=> 2-Methylquinolin-4-ol + 3 CO2 + 3 CoA (R12049, EC 2.3.1.-). Catalysed by acyl carrier protein: HH215_19830.
  O-Phospho-L-serine => N-[(2S)-2-Amino-2-carboxyethyl]-L-glutamate. O-Phospho-L-serine + L-Glutamate <=> N-[(2S)-2-Amino-2-carboxyethyl]-L-glutamate + Orthophosphate (R11705, EC 2.5.1.140). Catalysed by N-(2-amino-2-carboxyethyl)-L-glutamate synthase: sbnA (HH215_25210).
